Organism: Eimeria mitis. Proteins placed by automatic annotation (unreviewed entries).

Member: alkylglycerone-phosphate synthase (EC 2.5.1.26). Genes: EMH_0069690 (U6KAI3)
  a long chain fatty alcohol + a 1-acylglycerone 3-phosphate = a 1-O-alkylglycerone 3-phosphate + a long-chain fatty acid + H(+) [RHEA:36171]

Pathway: ether lipid biosynthesis (glycerolipid metabolism) in Eimeria mitis.
